SEMA4B
Organism: Callithrix jacchus

Receptors in cell-cell communication lists:
DCBLD2: listed by ConnectomeDB2025; inferred from the human pair; PMID 17213806
PLXNB2: listed by ConnectomeDB2025; inferred from the human pair; PMID 38781210